Molybdopterin biosynthesis in Pseudothauera hydrothermalis GD-2

Genome GCF_003345255.1 (Betaproteobacteria); 12 of 12 orthologous groups present.

- ModA, ABC-type molybdate transport system, periplasmic component (COG0725): DIE29_RS03130 (WP_114649193.1, 256 aa), DIE29_RS13645 (WP_114650150.1, 251 aa)
- ModB, ABC-type molybdate transport system, permease component (COG4149): DIE29_RS03120 (WP_114649191.1, 225 aa), DIE29_RS13640 (WP_114650149.1, 224 aa)
- ModC, ABC-type molybdate transport system, ATPase component (COG4148): DIE29_RS03115 (WP_114649190.1, 355 aa), DIE29_RS13635 (WP_114650344.1, 362 aa)
- MoaA, GTP 3',8-cyclase MoaA (COG2896; EC 4.1.99.22): DIE29_RS07890 (WP_102041609.1, 358 aa)
  GTP + AH2 + S-adenosyl-L-methionine = (8S)-3',8-cyclo-7,8-dihydroguanosine 5'-triphosphate + 5'-deoxyadenosine + L-methionine + A + H(+)
- MoaC, Molybdenum cofactor biosynthesis enzyme MoaC (COG0315; EC 4.6.1.17): DIE29_RS06205 (WP_114649475.1, 159 aa)
  (8S)-3',8-cyclo-7,8-dihydroguanosine 5'-triphosphate = cyclic pyranopterin phosphate + diphosphate
- MoaE, Molybdopterin synthase catalytic subunit MoaE (COG0314; EC 2.8.1.12): DIE29_RS06350 (WP_108080205.1, 151 aa)
  2 [molybdopterin-synthase sulfur-carrier protein]-C-terminal-Gly-aminoethanethioate + cyclic pyranopterin phosphate + H2O = molybdopterin + 2 [molybdopterin-synthase sulfur-carrier protein]-C-terminal Gly-Gly + 2 H(+)
- MoaD, Molybdopterin synthase sulfur carrier subunit MoaD (COG1977; EC 2.8.1.12): DIE29_RS06345 (WP_108080206.1, 85 aa)
  2 [molybdopterin-synthase sulfur-carrier protein]-C-terminal-Gly-aminoethanethioate + cyclic pyranopterin phosphate + H2O = molybdopterin + 2 [molybdopterin-synthase sulfur-carrier protein]-C-terminal Gly-Gly + 2 H(+)
- MobA, Molybdopterin-guanine dinucleotide biosynthesis protein A (COG0746; EC 2.7.7.77): DIE29_RS02720 (WP_237269497.1, 206 aa)
  Mo-molybdopterin + GTP + H(+) = Mo-molybdopterin guanine dinucleotide + diphosphate
- MobB, Molybdopterin-guanine dinucleotide biosynthesis adapter protein (COG1763): DIE29_RS06335 (WP_108080208.1, 164 aa)
- ThiF, Molybdopterin biosynthesis adenylyltransferase (COG0476; EC 2.7.7.80): DIE29_RS04345 (WP_114649310.1, 249 aa), DIE29_RS09555 (WP_102041328.1, 295 aa)
  [molybdopterin-synthase sulfur-carrier protein]-C-terminal Gly-Gly + ATP + H(+) = [molybdopterin-synthase sulfur-carrier protein]-C-terminal Gly-Gly-AMP + diphosphate
- MoeA, Molybdopterin Mo-transferase (COG0303; EC 2.10.1.1): DIE29_RS01395 (WP_102040699.1, 409 aa), DIE29_RS06340 (WP_108080207.1, 401 aa)
  adenylyl-molybdopterin + molybdate = Mo-molybdopterin + AMP + H(+)
- MoaB, Molybdopterin adenylyltransferase MoaB/MogA (COG0521; EC 2.7.7.75): DIE29_RS04395 (WP_114649320.1, 195 aa)
  molybdopterin + ATP + H(+) = adenylyl-molybdopterin + diphosphate
